Organism: Rattus norvegicus (translated from human by orthology)
Evidence: text mining, prediction, high-throughput screens or automatic expansion of pathway diagrams; not curated as such by hand

Text-mined or predicted regulation:
1. Transcription factors without a cited paper, each regulates transcription of [this gene product]: A0A8I5ZMQ8, E2f4, Fos, Foxa1, Zfp263 [PAZAR, DoRothEA confidence D]; Egr1 [HOCOMOCO, PAZAR, DoRothEA confidence C]

Target: Chst2
Identifier: M0R868